AGORA2 Ochrobactrum anthropi FRAF13: Thiamine metabolism
Organism: Ochrobactrum anthropi FRAF13
7 reactions and 7 genes.
Reactions are grouped by the subsystem they have in other AGORA2 strains.

reaction | equation | compartment | EC | gene rule | PMID
GLYO: Glycine oxidase | Glycine + O2 => Hydrogen peroxide + Iminoglycine | cytoplasm | 1.4.3.19 | Ochrobactrum_anthropi_FRAF13__.RAST.CDS.572 | -
GLYO1: Glycine oxidase | Glycine + H2O + O2 => glyoxylate + Hydrogen peroxide + Ammonium | cytoplasm | 1.4.3.19, 1.4.3.3 | Ochrobactrum_anthropi_FRAF13__.RAST.CDS.572 | -
HMPK1: hydroxymethylpyrimidine kinase (ATP) | 4-Amino-5-hydroxymethyl-2-methylpyrimidine + ATP => 4-Amino-2-methyl-5-phosphomethylpyrimidine + ADP + H+ | cytoplasm | 2.7.1.49 | Ochrobactrum_anthropi_FRAF13__.RAST.CDS.573 | -
PMPK: phosphomethylpyrimidine kinase | 4-Amino-2-methyl-5-phosphomethylpyrimidine + ATP => 2-Methyl-4-amino-5-hydroxymethylpyrimidine diphosphate + ADP | cytoplasm | 2.7.4.7 | Ochrobactrum_anthropi_FRAF13__.RAST.CDS.573 | -
TMPPP: thiamine-phosphate diphosphorylase | 2-Methyl-4-amino-5-hydroxymethylpyrimidine diphosphate + 4-Methyl-5-(2-phosphoethyl)-thiazole + H+ => Diphosphate + Thiamin monophosphate | cytoplasm | 2.5.1.3 | Ochrobactrum_anthropi_FRAF13__.RAST.CDS.569 | -
THZPSN: thiazole phosphate synthesis | ATP + L-cysteine + 1-deoxy-D-xylulose 5-phosphate + L-tyrosine => 4-Hydroxy-benzyl alcohol + 4-Methyl-5-(2-phosphoethyl)-thiazole + L-alanine + AMP + CO2 + H2O + H+ + Diphosphate | cytoplasm | - | unknown genes and Ochrobactrum_anthropi_FRAF13__.RAST.CDS.570 and Ochrobactrum_anthropi_FRAF13__.RAST.CDS.571 and unknown gene and Ochrobactrum_anthropi_FRAF13__.RAST.CDS.2374 | -
TMDPK: Thiamin Pyrophosphokinase (Ec 2.7.6.2) | ATP + Thiamin => AMP + H+ + Thiamine diphosphate | cytoplasm | 2.7.6.2 | Ochrobactrum_anthropi_FRAF13__.RAST.CDS.4134 | -

Genes: Ochrobactrum_anthropi_FRAF13__.RAST.CDS.572, Ochrobactrum_anthropi_FRAF13__.RAST.CDS.573, Ochrobactrum_anthropi_FRAF13__.RAST.CDS.570, Ochrobactrum_anthropi_FRAF13__.RAST.CDS.571, Ochrobactrum_anthropi_FRAF13__.RAST.CDS.2374, Ochrobactrum_anthropi_FRAF13__.RAST.CDS.4134, Ochrobactrum_anthropi_FRAF13__.RAST.CDS.569